Regulon: Potri.012G039400 targets
Species: Populus trichocarpa
Database: PlantRegMap
Method: promoter scan with the factor's binding motif, no further support

Genes with the motif in their promoter (205):
Potri.001G030500, Potri.001G041400, Potri.001G042200, Potri.001G064100, Potri.001G064600, Potri.001G065400, Potri.001G079600, Potri.001G095800, Potri.001G159300, Potri.001G160700, Potri.001G187700, Potri.001G217100, Potri.001G231500, Potri.001G232100, Potri.001G243800, Potri.001G245500, Potri.001G268500, Potri.001G281800, Potri.001G296100, Potri.001G305500, Potri.001G367400, Potri.001G379400, Potri.001G402800, Potri.001G404100, Potri.001G470600,
Potri.002G006000, Potri.002G023500, Potri.002G035300, Potri.002G071000, Potri.002G081100, Potri.002G085900, Potri.002G125700, Potri.002G132200, Potri.002G138700, Potri.002G168400, Potri.002G199300, Potri.002G203100, Potri.002G214700, Potri.002G219200, Potri.002G220500, Potri.002G222100, Potri.002G256000, Potri.003G017900, Potri.003G063900, Potri.003G064000, Potri.003G067800, Potri.003G073000, Potri.003G088100, Potri.003G089800, Potri.003G140600,
Potri.003G158800, Potri.003G202800, Potri.004G059000, Potri.004G099600, Potri.004G104500, Potri.004G105000, Potri.004G126300, Potri.004G143900, Potri.004G167300, Potri.005G044600, Potri.005G051500, Potri.005G054300, Potri.005G110000, Potri.005G135000, Potri.005G161300, Potri.005G184000, Potri.005G188200, Potri.005G203800, Potri.005G224300, Potri.006G029400, Potri.006G112700, Potri.006G130800, Potri.006G177000, Potri.006G212700, Potri.006G238100,
Potri.006G249200, Potri.006G255800, Potri.007G014000, Potri.007G064800, Potri.007G085800, Potri.007G088800, Potri.007G097800, Potri.007G139000, Potri.008G006800, Potri.008G039700, Potri.008G041900, Potri.008G058300, Potri.008G061500, Potri.008G072700, Potri.008G079300, Potri.008G095400, Potri.008G121400, Potri.008G126400, Potri.008G135600, Potri.008G138100, Potri.008G147100, Potri.008G152400, Potri.008G152500, Potri.008G155500, Potri.008G167600,
Potri.008G182800, Potri.008G195600, Potri.008G203700, Potri.009G015600, Potri.009G067100, Potri.009G078100, Potri.009G102900, Potri.009G111200, Potri.009G134000, Potri.009G157600, Potri.009G159900, Potri.009G161500, Potri.009G163700, Potri.009G170600, Potri.010G030300, Potri.010G038600, Potri.010G042100, Potri.010G049000, Potri.010G051100, Potri.010G066200, Potri.010G102500, Potri.010G117700, Potri.010G122000, Potri.010G150600, Potri.010G152400,
Potri.010G153200, Potri.010G154600, Potri.010G156500, Potri.010G196300, Potri.010G199900, Potri.010G205600, Potri.010G209700, Potri.010G243600, Potri.011G001500, Potri.011G010700, Potri.011G058000, Potri.011G068600, Potri.011G104700, Potri.011G131100, Potri.011G167500, Potri.012G012800, Potri.012G044400, Potri.012G056400, Potri.012G061800, Potri.012G063900, Potri.012G087800, Potri.012G088300, Potri.012G142600, Potri.013G017000, Potri.013G028800,
Potri.013G029800, Potri.013G035600, Potri.013G049100, Potri.013G100000, Potri.013G153300, Potri.014G021300, Potri.014G071700, Potri.014G080600, Potri.014G088900, Potri.014G146900, Potri.014G162800, Potri.014G179800, Potri.015G003900, Potri.015G053800, Potri.015G085700, Potri.015G090100, Potri.015G144800, Potri.015G145900, Potri.016G012600, Potri.016G038500, Potri.016G039500, Potri.016G051800, Potri.016G075800, Potri.016G078800, Potri.016G079400,
Potri.016G090100, Potri.016G138500, Potri.016G139200, Potri.016G139800, Potri.017G011200, Potri.017G025200, Potri.017G050300, Potri.017G074200, Potri.017G075400, Potri.018G032200, Potri.018G116100, Potri.018G120200, Potri.018G144800, Potri.018G148000, Potri.018G150500, Potri.019G025100, Potri.019G043700, Potri.019G046800, Potri.019G049500, Potri.019G123600, Potri.T054400, Potri.T080100, Potri.T093700, Potri.T094800, Potri.T101800,
Potri.T114300, Potri.T153300, Potri.T161800, Potri.T173900, Potri.T180600
